Glycolate biosynthesis in Novosphingobium marinum

Class: Organic acid metabolism. Proteins placed by automatic annotation (unreviewed entries).

Sub-pathway: glycolate from 2-phosphoglycolate
Step 1 of 1: phosphoglycolate phosphatase (EC 3.1.3.18). Genes: FHS75_002884 (A0A7Z0BWM6)
  2-phosphoglycolate + H2O = glycolate + phosphate [RHEA:14369]
